A KEGG organism pathway
Organism: Celeribacter ethanolicus (Prokaryotes > Bacteria > Alphaproteobacteria > Celeribacter)
Projected from a reference pathway through KEGG orthologs, so not all of it need apply to this organism.

[Reaction sequence 1]
1) D-Glucose 1-phosphate => dTDP-glucose. dTTP + D-Glucose 1-phosphate <=> Diphosphate + dTDP-glucose (R02328, EC 2.7.7.24). Catalysed by glucose-1-phosphate thymidylyltransferase: rfbA (CEW89_12540).
2) dTDP-glucose => dTDP-4-oxo-6-deoxy-D-glucose. dTDP-glucose <=> dTDP-4-oxo-6-deoxy-D-glucose + H2O (R06513, EC 4.2.1.46). Catalysed by dTDP-glucose 4,6-dehydratase: rfbB (CEW89_12550).
3) dTDP-4-oxo-6-deoxy-D-glucose <=> dTDP-4-dehydro-beta-L-rhamnose (R06514, EC 5.1.3.13). Catalysed by dTDP-4-dehydrorhamnose 3,5-epimerase: rfbC (CEW89_12555).
4) dTDP-4-dehydro-beta-L-rhamnose => dTDP-L-rhamnose. dTDP-L-rhamnose + NADP+ <=> dTDP-4-dehydro-beta-L-rhamnose + NADPH + H+ (R02777, EC 1.1.1.133). Catalysed by dTDP-4-dehydrorhamnose reductase: rfbD (CEW89_12545).

Name of this pathway: Polyketide sugar unit biosynthesis - Celeribacter ethanolicus
KEGG pathway ceh00523
Class: Metabolism > Metabolism of terpenoids and polyketides

[Modules complete in this genome]
- dTDP-L-Rha biosynthesis, Glc-1P => dTDP-L-Rha (M00793)
